FMN biosynthesis in Tardiphaga robiniae

Class: Cofactor biosynthesis. Proteins placed by automatic annotation (unreviewed entries).

Sub-pathway: FMN from riboflavin (ATP route)
Step 1 of 1: riboflavin kinase (EC 2.7.1.26); FAD synthase (EC 2.7.7.2). Genes: A4A58_08340 (A0A161QQ18)
  riboflavin + ATP = FMN + ADP + H(+) [RHEA:14357]
  FMN + ATP + H(+) = FAD + diphosphate [RHEA:17237]
